One subsystem of EMBL GEMs Methylogaea oryzae JCM 16910, a genome-scale metabolic model of Methylogaea oryzae JCM 16910: 43 reactions and 17 genes.
The model file names no subsystems; reactions are grouped by the subsystem or pathway that their identifiers have in BiGG, VMH, KEGG or MetaCyc, so a group may be only a fragment of its pathway.

- D-Arabinose 5-phosphate + H2O + Phosphoenolpyruvate -> 3-Deoxy-D-manno-octulosonate 8-phosphate + Phosphate in the cytosol. 3-deoxy -D-manno-octulosonic -acid 8-phosphate synthase (EC 2.5.1.55), no gene assigned.
- H2O + 3-Deoxy-D-manno-octulosonate 8-phosphate -> 3-Deoxy-D-manno-2-octulosonate + Phosphate in the cytosol. 3-deoxy-manno-octulosonate-8-phosphatase (EC 3.1.3.45), encoded by WP_054773279.1.
- Sedoheptulose 7-phosphate -> D-Glycero-D-manno-heptose 7-phosphate in the cytosol. Sedoheptulose 7-phosphate isomerase (EC 5.3.1.28), encoded by WP_054774180.1.
- ATP + D-Glycero-D-manno-heptose 7-phosphate -> ADP + D-Glycero-D-manno-heptose 1,7-bisphosphate + H+ in the cytosol. D-glycero-D-manno-heptose 7-phosphate kinase, encoded by WP_054772721.1 or WP_082411402.1.
- D-Glycero-D-manno-heptose 1,7-bisphosphate + H2O -> D-Glycero-D-manno-heptose 1-phosphate + Phosphate in the cytosol. D-glycero-D-manno-heptose 1,7-bisphosphate phosphatase, encoded by WP_054773508.1.
- ATP + D-Glycero-D-manno-heptose 1-phosphate + H+ -> ADP-D-glycero-D-manno-heptose + Diphosphate in the cytosol. D-glycero-D-manno-hepose 1-phosphate adenyltransferase (EC 2.7.7.70), encoded by WP_054772721.1 or WP_082411402.1.
- ADP-D-glycero-D-manno-heptose -> ADP-L-glycero-D-manno-heptose in the cytosol. ADP-D-glycero-D-manno-heptose epimerase (EC 5.1.3.20), encoded by WP_054772624.1.
- ADP-L-glycero-D-manno-heptose + KDO(2)-lipid (A) (glucosediaminyl) -> ADP + H+ + Heptosyl-kdo2-lipidA (glucosediaminyl) in the cytosol. Heptosyltransferase I (LPS core synthesis) (glucosediaminyl), no gene assigned.
- ADP-L-glycero-D-manno-heptose + Heptosyl-kdo2-lipidA (glucosediaminyl) -> ADP + H+ + Heptosyl-heptosyl-kdo2-lipidA (glucosediaminyl) in the cytosol. Heptosyltransferase II (LPS core synthesis) (glucosediaminyl), encoded by WP_082411647.1.
- UDPglucose + Heptosyl-heptosyl-kdo2-lipidA (glucosediaminyl) -> H+ + UDP + Glucosyl-heptosyl-heptosyl-kdo2-lipidA (glucosediamine) in the cytosol. Glucosyltransferase (LPS core synthesis) (glucosediamine) (glucosyl-(1->4Hep1)-heptosyl-(1->3)-heptosyl-(1->5)-kdo2-lipidA), no gene assigned.
- ADP-L-glycero-D-manno-heptose + Glucosyl-heptosyl-heptosyl-kdo2-lipidA (glucosediamine) -> ADP + H+ + Heptosyl-glucosyl-heptosyl-heptosyl-kdo2-lipidA (glucosediamine) in the cytosol. Heptosyltransferase (LPS core synthesis) (glucosediamine) (heptosyl-(1->3Hep2)-glucosyl-(1->4Hep1)-heptosyl-(1->3)-heptosyl-(1->5)-kdo2-lipidA), no gene assigned.
- ATP [cytosol] + H2O [cytosol] + Heptosyl-glucosyl-heptosyl-heptosyl-kdo2-lipidA (glucosediamine) [cytosol] -> ADP [cytosol] + H+ [cytosol] + Phosphate [cytosol] + Heptosyl-glucosyl-heptosyl-heptosyl-kdo2-lipidA (glucosediamine) [periplasm]. Geobacter metallireucens modelified lipid A transport via ABC system (periplasm), encoded by WP_054774232.1.
- Undecaprenyl phosphate-4-amino-4-deoxy-L-arabinose + Heptosyl-glucosyl-heptosyl-heptosyl-kdo2-lipidA (glucosediamine) -> Undecaprenyl phosphate + 4-Amino-4-deoxy-L-arabinose modified core oligosaccharide lipid A (G. metallireducens, variant 2) in the periplasm. 4-amino-4-deoxy-L-arabinotransferase (LPS lipid A modification, periplasmic face of membrane)), encoded by WP_054773701.1.
- ATP [cytosol] + H2O [cytosol] + 4-Amino-4-deoxy-L-arabinose modified core oligosaccharide lipid A (G. metallireducens, variant 2) [periplasm] -> ADP [cytosol] + H+ [cytosol] + Phosphate [cytosol] + 4-Amino-4-deoxy-L-arabinose modified core oligosaccharide lipid A (G. metallireducens, variant 2) [extracellular space]. G. metallireducens core lipid A transport via ABC system (periplasm to extracellular), no gene assigned.
- Undecaprenyl phosphate [periplasm] -> Undecaprenyl phosphate [cytosol]. Undecaprenyl phosphate transport (cytoplasm to periplasm), no gene assigned.
- NAD+ + UDP-N-acetyl-D-glucosamine <-> H+ + NADH + UDP-2-acetamido-2-deoxy-alpha-D-ribo-hexopyranos-3-ulose in the cytosol. UDP-N-acetylglucosamine 3-dehydrogenase, NAD-dependent, no gene assigned.
- L-Glutamate + UDP-2-acetamido-2-deoxy-alpha-D-ribo-hexopyranos-3-ulose <-> 2-Oxoglutarate + UDP-2-N-acetylglucose-2,3-diamine in the cytosol. UDP-2-acetamido-2-deoxy-alpha-D-ribo-hexopyranos-3-ulose 3-aminotransferase, encoded by WP_054772910.1.
- L-Glutamate + UDP-4-keto-pyranose <-> 2-Oxoglutarate + Uridine 5''-diphospho-{beta}-4-deoxy-4-amino-L-arabinose in the cytosol. UDP-4''-ketopentose:UDP-4-amino-4-deoxy-L-arabinose aminotransferase (EC 2.6.1.87), encoded by WP_054772506.1.
- (R)-3-Hydroxytetradecanoyl-[acyl-carrier protein] + UDP-2-N-acetylglucose-2,3-diamine <-> Acyl carrier protein + H+ + UDP-3-N-(3-hydroxytetradecanoyl)-2-N-acetylglucosediamine in the cytosol. UDP-2-N-acetylglucose-2,3-diamine acyltransferase, encoded by WP_054772913.1.
- (R)-3-Hydroxytetradecanoyl-[acyl-carrier protein] + UDP-N-acetyl-D-glucosamine <-> Acyl carrier protein + UDP-3-O-(3-hydroxytetradecanoyl)-N-acetylglucosamine in the cytosol. UDP-N-acetylglucosamine acyltransferase (EC 2.3.1.129), encoded by WP_054772913.1 or (WP_054772913.1 and WP_054773941.1).
- H2O + UDP-3-O-(3-hydroxytetradecanoyl)-N-acetylglucosamine -> Acetate + UDP-3-O-(3-hydroxytetradecanoyl)-D-glucosamine in the cytosol. UDP-3-O-acetylglucosamine deacetylase (EC 3.5.1.108), encoded by WP_054773160.1.
- (R)-3-Hydroxytetradecanoyl-[acyl-carrier protein] + UDP-3-O-(3-hydroxytetradecanoyl)-D-glucosamine -> Acyl carrier protein + H+ + UDP-2,3-bis(3-hydroxytetradecanoyl)glucosamine in the cytosol. UDP-3-O-(3-hydroxymyristoyl)glucosamine acyltransferase (EC 2.3.1.191), no gene assigned.
- 2,3-Bis(3-hydroxytetradecanoyl)-beta-D-glucosaminyl 1-phosphate + UDP-2,3-bis(3-hydroxytetradecanoyl)glucosamine -> H+ + Lipid A Disaccharide + UDP in the cytosol. Lipid A disaccaride synthase (EC 2.4.1.182), encoded by WP_054772909.1.
- ATP + Lipid A Disaccharide -> ADP + H+ + 2,3,2'3'-Tetrakis(beta-hydroxymyristoyl)-D-glucosaminyl-1,6-beta-D-glucosamine 1,4'-bisphosphate in the cytosol. Tetraacyldisaccharide 4'kinase (EC 2.7.1.130), no gene assigned.
- CMP-3-deoxy-D-manno-octulosonate + 2,3,2'3'-Tetrakis(beta-hydroxymyristoyl)-D-glucosaminyl-1,6-beta-D-glucosamine 1,4'-bisphosphate -> CMP + H+ + KDO-lipid IV(A) in the cytosol. 3-deoxy-D-manno-octulosonic acid transferase (EC 2.4.99.12), no gene assigned.
- CMP-3-deoxy-D-manno-octulosonate + KDO-lipid IV(A) -> CMP + H+ + KDO(2)-lipid IV(A) in the cytosol. 3-deoxy-D-manno-octulosonic acid transferase (EC 2.4.99.13), no gene assigned.
- Dodecanoyl-ACP (n-C12:0ACP) + KDO(2)-lipid IV(A) -> Acyl carrier protein + KDO(2)-lipid IV(A) with laurate in the cytosol. Endotoxin Synthesis (lauroyl transferase) (EC 2.3.1.241), no gene assigned.
- KDO(2)-lipid IV(A) with laurate + Myristoyl-ACP (n-C14:0ACP) -> Acyl carrier protein + KDO(2)-lipid (A) in the cytosol. Endotoxin Synthesis (myristoyl transferase) (EC 2.3.1.243), no gene assigned.
- ATP [cytosol] + H2O [cytosol] + KDO(2)-lipid (A) [cytosol] -> ADP [cytosol] + H+ [cytosol] + Phosphate [cytosol] + KDO(2)-lipid (A) [periplasm]. Lipid A transport via ABC system (periplasm), encoded by WP_054774232.1 or WP_054774234.1.
- KDO(2)-lipid (A) + Phosphatidylethanolamine (dioctadec-11-enoyl, n-C18:1) -> 1,2-Diacyl-sn-glycerol (dioctadec-11-enoyl, n-C18:1) + Phosphoethanolamine KDO(2)-lipid (A) in the periplasm. Phosphoethanolamine transferase (c-C16:1), no gene assigned.
- Phosphoethanolamine KDO(2)-lipid (A) [periplasm] -> Phosphoethanolamine KDO(2)-lipid (A) [extracellular space]. Phosphoethanolamine lipid A transport via vector (periplasm to extracellular), no gene assigned.
- H2O + UDP-2,3-bis(3-hydroxytetradecanoyl)glucosamine -> 2 H+ + 2,3-Bis(3-hydroxytetradecanoyl)-beta-D-glucosaminyl 1-phosphate + UMP in the cytosol. UDP-sugar hydrolase (EC 3.6.1.54), encoded by WP_054772832.1.
- H2O + UDP-3-N-(3-hydroxytetradecanoyl)-2-N-acetylglucosediamine -> Acetate + UDP-3-N-(3-hydroxytetradecanoyl)-glucose-2,3-diamine in the cytosol. UDP-3-N-2-N-acetylglucosediamine deacetylase, no gene assigned.
- (R)-3-Hydroxytetradecanoyl-[acyl-carrier protein] + UDP-3-N-(3-hydroxytetradecanoyl)-glucose-2,3-diamine -> Acyl carrier protein + H+ + UDP-2,3-bis(3-hydroxytetradecanoyl)glucosediamine in the cytosol. UDP-3-N-(3-hydroxymyristoyl)glucosediamine 2-N-acyltransferase, no gene assigned.
- 2,3-Bis(3-hydroxytetradecanoyl)-beta-D-glucosediamine 1-phosphate + UDP-2,3-bis(3-hydroxytetradecanoyl)glucosediamine -> H+ + UDP + Lipid A Disaccharide (glucosediaminyl) in the cytosol. Lipid A disaccaride synthase (glucosediaminyl), encoded by WP_054772909.1.
- ATP + Lipid A Disaccharide (glucosediaminyl) -> ADP + H+ + 2,3,2'3'-Tetrakis(beta-hydroxymyristoyl)-D-glucosaminyl-1,6-beta-D-glucosediaminyl 1,4'-bisphosphate in the cytosol. Tetraacyldisaccharide 4'kinase (glucosediaminyl), no gene assigned.
- CMP-3-deoxy-D-manno-octulosonate + 2,3,2'3'-Tetrakis(beta-hydroxymyristoyl)-D-glucosaminyl-1,6-beta-D-glucosediaminyl 1,4'-bisphosphate -> CMP + H+ + KDO-lipid IV(A) (glucosediaminyl) in the cytosol. 3-deoxy-D-manno-octulosonic acid transferase (glucosediaminyl), no gene assigned.
- CMP-3-deoxy-D-manno-octulosonate + KDO-lipid IV(A) (glucosediaminyl) -> CMP + H+ + KDO(2)-lipid IV(A) (glucosediaminyl) in the cytosol. 3-deoxy-D-manno-octulosonic acid transferase (glucosediaminyl), no gene assigned.
- Dodecanoyl-ACP (n-C12:0ACP) + KDO(2)-lipid IV(A) (glucosediaminyl) -> Acyl carrier protein + KDO(2)-lipid IV(A) with laurate (glucosediaminyl) in the cytosol. Endotoxin Synthesis (lauroyl transferase) (glucosediaminyl), no gene assigned.
- Myristoyl-ACP (n-C14:0ACP) + KDO(2)-lipid IV(A) with laurate (glucosediaminyl) -> Acyl carrier protein + KDO(2)-lipid (A) (glucosediaminyl) in the cytosol. Endotoxin Synthesis (myristoyl transferase) (glucosediaminyl), no gene assigned.
- H2O + UDP-2,3-bis(3-hydroxytetradecanoyl)glucosediamine -> 2 H+ + UMP + 2,3-Bis(3-hydroxytetradecanoyl)-beta-D-glucosediamine 1-phosphate in the cytosol. UDP-N-2,N-3-di-(3-hydroxyacyl)glucosediamine pyrophosphatase, no gene assigned.
- NAD+ + UDP-D-glucuronate -> CO2 + NADH + UDP-4-keto-pyranose in the cytosol. UDP-glucuronate C-4'' decarboxylase (EC 1.1.1.305), no gene assigned.
- Undecaprenyl phosphate-4-amino-4-deoxy-L-arabinose [cytosol] -> Undecaprenyl phosphate-4-amino-4-deoxy-L-arabinose [periplasm]. Transport (cytoplasm to periplasm), no gene assigned.

Genes: WP_054772624.1, WP_054774232.1, WP_054772721.1, WP_082411402.1, WP_054773508.1, WP_082411647.1, WP_054773279.1, WP_054773701.1, WP_054774234.1, WP_054772909.1, WP_054774180.1, WP_054772910.1, WP_054772913.1, WP_054773941.1, WP_054772506.1, WP_054773160.1, WP_054772832.1

Subsystem: Lipopolysaccharide Biosynthesis / Recycling